MapMan bin: Vesicle trafficking > endocytic trafficking > ESCRT-mediated sorting > ESCRT-I complex > component VPS37
Species: Malus domestica
Database: MapMan bin assignment (PLAZA 5.0)
Identifier: 22.4.1.1.3
Parent bin: Vesicle trafficking > endocytic trafficking > ESCRT-mediated sorting > ESCRT-I complex

Genes assigned to this bin (2):
- MD12G1102900
- MD14G1097000
